Arachidonic acid metabolism - Trichechus manatus latirostris (Florida manatee)
KEGG pathway tmu00590
Organism: Trichechus manatus latirostris (Florida manatee) (Eukaryotes > Animals > Mammals > other Eutheria)
Genes are placed on KEGG's reference pathway by orthology. The organism may not use every step.
Class: Metabolism > Lipid metabolism

Reactions
Phosphatidylcholine <=> Arachidonate. Phosphatidylcholine + H2O <=> 1-Acyl-sn-glycero-3-phosphocholine + Arachidonate (R01317, EC 3.1.1.4). Catalysed by secretory phospholipase A2: 101340958, 101345796, PLA2G2D (101346575), PLA2G2E (101346825), PLA2G12A (101348013), PLA2G2C (101350719), PLA2G2F (101350972), PLA2G5 (101351238), PLA2G2A (101351497), PLA2G12B (101357063), PLA2G3 (101358673), PLA2G1B (101359028); phospholipase B1, membrane-associated: PLB1 (101361095); cytosolic phospholipase A2: PLA2G4A (101345270), PLA2G4B (101352550), PLA2G4D (101353066), PLA2G4E (101354943), PLA2G4F (101355199); calcium-independent phospholipase A2: PLA2G6 (101345872); HRAS-like suppressor 3: PLAAT3 (101358172).
Arachidonate => Prostaglandin G2. Arachidonate + 2 Oxygen <=> Prostaglandin G2 (R01590, EC 1.14.99.1). Catalysed by prostaglandin-endoperoxide synthase 1: PTGS1 (101353557); prostaglandin-endoperoxide synthase 2: PTGS2 (101345018).
Prostaglandin G2 => Prostaglandin H2. Prostaglandin H2 + Acceptor + H2O <=> Prostaglandin G2 + Reduced acceptor (R00073, EC 1.14.99.1). Catalysed by prostaglandin-endoperoxide synthase 1: PTGS1; prostaglandin-endoperoxide synthase 2: PTGS2.
Prostaglandin F2alpha => 15-Keto-prostaglandin F2alpha. Prostaglandin F2alpha + NAD+ <=> 15-Keto-prostaglandin F2alpha + NADH + H+ (R02683, EC 1.1.1.141). Catalysed by 15-hydroxyprostaglandin dehydrogenase (NAD): HPGD (101341700).
Prostaglandin H2 <=> Prostaglandin E2 (R02265, EC 5.3.99.3). Catalysed by microsomal prostaglandin-E synthase 2: PTGES2 (101341733); microsomal prostaglandin-E synthase 1: PTGES (101361003); cytosolic prostaglandin-E synthase: PTGES3 (101346664).
Prostaglandin E2 => (5Z,13E)-11alpha-Hydroxy-9,15-dioxoprost-5,13-dienoate. Prostaglandin E2 + NAD+ <=> (5Z,13E)-11alpha-Hydroxy-9,15-dioxoprost-5,13-dienoate + NADH + H+ (R02580, EC 1.1.1.141). Catalysed by 15-hydroxyprostaglandin dehydrogenase (NAD): HPGD.
(5Z,13E)-11alpha-Hydroxy-9,15-dioxoprost-5,13-dienoate => (5Z)-11alpha-Hydroxy-9,15-dioxoprostanoate. (5Z)-11alpha-Hydroxy-9,15-dioxoprostanoate + NAD+ <=> (5Z,13E)-11alpha-Hydroxy-9,15-dioxoprost-5,13-dienoate + NADH + H+ (R04556, EC 1.3.1.48). Catalysed by prostaglandin reductase 3: PTGR3 (101352825); prostaglandin reductase 1: PTGR1 (101343314); prostaglandin reductase 2: PTGR2 (101349767).
(5Z,13E)-11alpha-Hydroxy-9,15-dioxoprost-5,13-dienoate => (5Z)-11alpha-Hydroxy-9,15-dioxoprostanoate. (5Z)-11alpha-Hydroxy-9,15-dioxoprostanoate + NADP+ <=> (5Z,13E)-11alpha-Hydroxy-9,15-dioxoprost-5,13-dienoate + NADPH + H+ (R04557, EC 1.3.1.48). Catalysed by prostaglandin reductase 3: PTGR3; prostaglandin reductase 1: PTGR1; prostaglandin reductase 2: PTGR2.
Prostaglandin E2 => Prostaglandin F2alpha. Prostaglandin F2alpha + NADP+ <=> Prostaglandin E2 + NADPH + H+ (R02581, EC 1.1.1.184, 1.1.1.189). Catalysed by carbonyl reductase 1: 101361316; carbonyl reductase 3: 101340783.
Prostaglandin H2 <=> Prostaglandin D2 (R02266, EC 5.3.99.2). Catalysed by prostaglandin-H2 D-isomerase: PTGDS (101357448); prostaglandin-H2 D-isomerase / glutathione transferase: HPGDS (101346527).
Prostaglandin D2 => 11-epi-Prostaglandin F2alpha. 11-epi-Prostaglandin F2alpha + NADP+ <=> Prostaglandin D2 + H+ + NADPH (R02799, EC 1.1.1.188). Catalysed by aldo-keto reductase family 1 member C3: 101342771, 101360332.
Prostaglandin H2 <=> Prostaglandin I2 (R02267, EC 5.3.99.4). Catalysed by prostacyclin synthase: PTGIS (101360898).
Prostaglandin H2 => Prostaglandin F2alpha. Thioredoxin + Prostaglandin H2 <=> Thioredoxin disulfide + Prostaglandin F2alpha (R09506, EC 1.11.1.20). Catalysed by prostamide/prostaglandin F2alpha synthase: PRXL2B (101348540).
Arachidonate => 15(S)-HPETE. Arachidonate + Oxygen <=> 15(S)-HPETE (R01593, EC 1.13.11.33). Catalysed by arachidonate 15-lipoxygenase: 101359454.
15(S)-HPETE => (15S)-15-Hydroxy-5,8,11-cis-13-trans-eicosatetraenoate. 2 Glutathione + 15(S)-HPETE <=> Glutathione disulfide + (15S)-15-Hydroxy-5,8,11-cis-13-trans-eicosatetraenoate + H2O (R07035, EC 1.11.1.12). Catalysed by phospholipid-hydroperoxide glutathione peroxidase: GPX4 (101355012).
15(S)-HPETE <=> 15H-11,12-EETA (R07042, EC 1.14.14.1). Catalysed by cytochrome P450 family 2 subfamily C: 101340781, 101346446, 101346874, 101350013, 101350258; cytochrome P450 family 2 subfamily J: 101350163.
15H-11,12-EETA => 11,12,15-THETA. 15H-11,12-EETA + H2O <=> 11,12,15-THETA (R07044, EC 1.14.14.1). Catalysed by cytochrome P450 family 2 subfamily J: 101350163.
15(S)-HPETE <=> 11H-14,15-EETA (R07043, EC 1.14.14.1). Catalysed by cytochrome P450 family 2 subfamily C: 101340781, 101346446, 101346874, 101350013, 101350258; cytochrome P450 family 2 subfamily J: 101350163.
11H-14,15-EETA => 11,14,15-THETA. 11H-14,15-EETA + H2O <=> 11,14,15-THETA (R07045, EC 1.14.14.1). Catalysed by cytochrome P450 family 2 subfamily J: 101350163.
Arachidonate => 5(S)-HPETE. Arachidonate + Oxygen <=> 5(S)-HPETE (R01595, EC 1.13.11.34). Catalysed by arachidonate 5-lipoxygenase: ALOX5 (101345496).
5(S)-HPETE => Leukotriene A4. 5(S)-HPETE <=> Leukotriene A4 + H2O (R03058, EC 1.13.11.34). Catalysed by arachidonate 5-lipoxygenase: ALOX5.
Leukotriene A4 => Leukotriene B4. Leukotriene A4 + H2O <=> Leukotriene B4 (R03057, EC 3.3.2.6). Catalysed by leukotriene-A4 hydrolase: LTA4H (101346756).
Leukotriene B4 => 12-Keto-leukotriene B4. Leukotriene B4 + NAD+ <=> 12-Keto-leukotriene B4 + H+ + NADH (R03863, EC 1.3.1.48). Catalysed by prostaglandin reductase 3: PTGR3; prostaglandin reductase 1: PTGR1; prostaglandin reductase 2: PTGR2.
Leukotriene B4 => 12-Keto-leukotriene B4. Leukotriene B4 + NADP+ <=> 12-Keto-leukotriene B4 + H+ + NADPH (R03864, EC 1.3.1.48). Catalysed by prostaglandin reductase 3: PTGR3; prostaglandin reductase 1: PTGR1; prostaglandin reductase 2: PTGR2.
Leukotriene A4 => Leukotriene C4. Leukotriene A4 + Glutathione <=> Leukotriene C4 (R03059, EC 4.4.1.20). Catalysed by leukotriene-C4 synthase: LTC4S (101361468).
Leukotriene C4 => Leukotriene D4. Leukotriene C4 + H2O <=> Leukotriene D4 + L-Glutamate (R09875, EC 3.4.19.14). Catalysed by gamma-glutamyltranspeptidase / glutathione hydrolase / leukotriene-C4 hydrolase: 101350669.
5(S)-HPETE => 5(S)-HETE. 2 Glutathione + 5(S)-HPETE <=> Glutathione disulfide + 5(S)-HETE + H2O (R07034, EC 1.11.1.12). Catalysed by phospholipid-hydroperoxide glutathione peroxidase: GPX4.
Arachidonate => 12(S)-HPETE. Arachidonate + Oxygen <=> 12(S)-HPETE (R01596, EC 1.13.11.31). Catalysed by arachidonate 12-lipoxygenase: ALOX12 (101341400).
12(S)-HPETE <=> Hepoxilin A3 (R07039, EC 5.4.4.7). Catalysed by hydroperoxy icosatetraenoate dehydratase/isomerase: ALOXE3 (101348431).
12(S)-HPETE <=> Hepoxilin B3 (R07040, EC 5.4.4.7). Catalysed by hydroperoxy icosatetraenoate dehydratase/isomerase: ALOXE3.
12(S)-HPETE => 12(S)-HETE. 2 Glutathione + 12(S)-HPETE <=> Glutathione disulfide + 12(S)-HETE + H2O (R13043, EC 1.11.1.12). Catalysed by phospholipid-hydroperoxide glutathione peroxidase: GPX4.
12(S)-HPETE => 12-OxoETE. 12(S)-HPETE <=> 12-OxoETE + H2O (R13045, EC 4.2.1.152). Catalysed by hydroperoxy icosatetraenoate dehydratase/isomerase: ALOXE3.
Arachidonate => 12(R)-HPETE. Arachidonate + Oxygen <=> 12(R)-HPETE (R07038, EC 1.13.11.-). Catalysed by arachidonate 12-lipoxygenase (R-type): ALOX12B (101348682).
12(R)-HPETE => 12-OxoETE. 12(R)-HPETE <=> 12-OxoETE + H2O (R13044, EC 4.2.1.152). Catalysed by hydroperoxy icosatetraenoate dehydratase/isomerase: ALOXE3.
Arachidonate => 20-HETE. Arachidonate + [Reduced NADPH---hemoprotein reductase] + Oxygen <=> 20-HETE + [Oxidized NADPH---hemoprotein reductase] + H2O (R07041, EC 1.14.14.80). Catalysed by long-chain fatty acid omega-monooxygenase: 101344640; long-chain fatty acid omega-monooxygenase: 101345950, 101346203.
Arachidonate => 19(S)-HETE. Arachidonate + [Reduced NADPH---hemoprotein reductase] + Oxygen <=> 19(S)-HETE + [Oxidized NADPH---hemoprotein reductase] + H2O (R07046, EC 1.14.14.1, 1.14.14.80, 1.14.14.-). Catalysed by cytochrome P450 family 2 subfamily E1: 101343596, 101344375; cytochrome P450 family 2 subfamily J: 101350163; long-chain fatty acid omega-monooxygenase: 101344640; long-chain fatty acid omega-monooxygenase: 101345950, 101346203.
Arachidonate => 14,15-EET. Arachidonate + Oxygen + NADPH + H+ <=> 14,15-EET + NADP+ + H2O (R07048, EC 1.14.14.1). Catalysed by cytochrome P450 family 2 subfamily B: 101341442; cytochrome P450 family 2 subfamily C: 101340781, 101346446, 101346874, 101350013, 101350258; cytochrome P450 family 2 subfamily J: 101350163.
14,15-EET => 14,15-DHET. 14,15-EET + H2O <=> 14,15-DHET (R07108, EC 3.3.2.10). Catalysed by soluble epoxide hydrolase / lipid-phosphate phosphatase: EPHX2 (101343713).
Arachidonate => 11,12-EET. Arachidonate + Oxygen + NADPH + H+ <=> 11,12-EET + NADP+ + H2O (R07050, EC 1.14.14.1). Catalysed by cytochrome P450 family 2 subfamily B: 101341442; cytochrome P450 family 2 subfamily C: 101340781, 101346446, 101346874, 101350013, 101350258; cytochrome P450 family 2 subfamily J: 101350163; long-chain fatty acid omega-monooxygenase: 101345950, 101346203.
11,12-EET => 11,12-DHET. 11,12-EET + H2O <=> 11,12-DHET (R07109, EC 3.3.2.10). Catalysed by soluble epoxide hydrolase / lipid-phosphate phosphatase: EPHX2.
Arachidonate => 8,9-EET. Arachidonate + Oxygen + NADPH + H+ <=> 8,9-EET + NADP+ + H2O (R07051, EC 1.14.14.1). Catalysed by cytochrome P450 family 2 subfamily B: 101341442; cytochrome P450 family 2 subfamily C: 101340781, 101346446, 101346874, 101350013, 101350258; cytochrome P450 family 2 subfamily J: 101350163.
8,9-EET => 8,9-DHET. 8,9-EET + H2O <=> 8,9-DHET (R07110, EC 3.3.2.10). Catalysed by soluble epoxide hydrolase / lipid-phosphate phosphatase: EPHX2.
Arachidonate => 5,6-EET. Arachidonate + Oxygen + NADPH + H+ <=> 5,6-EET + NADP+ + H2O (R07052, EC 1.14.14.1). Catalysed by cytochrome P450 family 2 subfamily B: 101341442; cytochrome P450 family 2 subfamily C: 101340781, 101346446, 101346874, 101350013, 101350258; cytochrome P450 family 2 subfamily J: 101350163.
5,6-EET => 5,6-DHET. 5,6-EET + H2O <=> 5,6-DHET (R07111, EC 3.3.2.10). Catalysed by soluble epoxide hydrolase / lipid-phosphate phosphatase: EPHX2.
Arachidonate => 16(R)-HETE. Arachidonate + Oxygen + NADPH + H+ <=> 16(R)-HETE + NADP+ + H2O (R07054, EC 1.14.14.1). Catalysed by cytochrome P450 family 2 subfamily C: 101340781, 101346446, 101346874, 101350013, 101350258.
